Organism: Mariniflexile TRM1-10, genome GCF_003425985.1 (Bacteroidota); 16 of 20 orthologous groups of one pathway present.

- PurF, Glutamine phosphoribosylpyrophosphate amidotransferase (COG0034; EC 2.4.2.14): CJ739_RS08115 (WP_117174181.1, 632 aa)
  5-phospho-beta-D-ribosylamine + L-glutamate + diphosphate = 5-phospho-alpha-D-ribose 1-diphosphate + L-glutamine + H2O
- PurD, Phosphoribosylamine-glycine ligase (COG0151; EC 6.3.4.13): CJ739_RS07270 (WP_117173865.1, 426 aa), CJ739_RS11460 (WP_236951493.1, 431 aa)
  5-phospho-beta-D-ribosylamine + glycine + ATP = N(1)-(5-phospho-beta-D-ribosyl)glycinamide + ADP + phosphate + H(+)
- PurN, Folate-dependent phosphoribosylglycinamide formyltransferase (COG0299; EC 2.1.2.2): CJ739_RS08100 (WP_117174177.1, 190 aa)
  N(1)-(5-phospho-beta-D-ribosyl)glycinamide + (6R)-10-formyltetrahydrofolate = N(2)-formyl-N(1)-(5-phospho-beta-D-ribosyl)glycinamide + (6S)-5,6,7,8-tetrahydrofolate + H(+)
- PurU, Formyltetrahydrofolate hydrolase (COG0788; EC 3.5.1.10): CJ739_RS13750 (WP_117176302.1, 284 aa)
  (6R)-10-formyltetrahydrofolate + H2O = (6S)-5,6,7,8-tetrahydrofolate + formate + H(+)
- PurL1, Phosphoribosylformylglycinamidine (FGAM) synthase, synthetase domain (COG0046; EC 6.3.5.3): CJ739_RS01930 (WP_117172380.1, 1229 aa)
  N(2)-formyl-N(1)-(5-phospho-beta-D-ribosyl)glycinamide + L-glutamine + ATP + H2O = 2-formamido-N(1)-(5-O-phospho-beta-D-ribosyl)acetamidine + L-glutamate + ADP + phosphate + H(+)
- PurL2, Phosphoribosylformylglycinamidine (FGAM) synthase, glutamine amidotransferase domain (COG0047; EC 6.3.5.3): CJ739_RS01930 (WP_117172380.1, 1229 aa)
  N(2)-formyl-N(1)-(5-phospho-beta-D-ribosyl)glycinamide + L-glutamine + ATP + H2O = 2-formamido-N(1)-(5-O-phospho-beta-D-ribosyl)acetamidine + L-glutamate + ADP + phosphate + H(+)
- PurM, Phosphoribosylaminoimidazole (AIR) synthetase (COG0150; EC 6.3.3.1): CJ739_RS13700 (WP_117176284.1, 392 aa)
  2-formamido-N(1)-(5-O-phospho-beta-D-ribosyl)acetamidine + ATP = 5-amino-1-(5-phospho-beta-D-ribosyl)imidazole + ADP + phosphate + H(+)
- PurK, Phosphoribosylaminoimidazole carboxylase (NCAIR synthetase) (COG0026; EC 6.3.4.18): CJ739_RS04040 (WP_117172760.1, 384 aa)
  5-amino-1-(5-phospho-beta-D-ribosyl)imidazole + hydrogencarbonate + ATP = 5-carboxyamino-1-(5-phospho-D-ribosyl)imidazole + ADP + phosphate + 2 H(+)
- PurE, Phosphoribosylcarboxyaminoimidazole (NCAIR) mutase (COG0041; EC 5.4.99.18): CJ739_RS04055 (WP_117172763.1, 160 aa)
  5-carboxyamino-1-(5-phospho-D-ribosyl)imidazole + H(+) = 5-amino-1-(5-phospho-D-ribosyl)imidazole-4-carboxylate
- PurC, Phosphoribosylaminoimidazole-succinocarboxamide (SAICAR) synthase (COG0152; EC 6.3.2.6): CJ739_RS18990 (WP_117178198.1, 314 aa)
  5-amino-1-(5-phospho-D-ribosyl)imidazole-4-carboxylate + L-aspartate + ATP = (2S)-2-[5-amino-1-(5-phospho-beta-D-ribosyl)imidazole-4-carboxamido]succinate + ADP + phosphate + 2 H(+)
- PurB, Adenylosuccinate lyase (COG0015; EC 4.3.2.2): CJ739_RS01610 (WP_117172320.1, 447 aa)
  (1) N(6)-(1,2-dicarboxyethyl)-AMP = fumarate + AMP. (2) (2S)-2-[5-amino-1-(5-phospho-beta-D-ribosyl)imidazole-4-carboxamido]succinate = 5-amino-1-(5-phospho-beta-D-ribosyl)imidazole-4-carboxamide + fumarate
- PurH, Phosphoribosylaminoimidazolecarboxamide formyltransferase (AICAR transformylase) (COG0138; EC 2.1.2.3): CJ739_RS10770 (WP_117175161.1, 510 aa)
  (6R)-10-formyltetrahydrofolate + 5-amino-1-(5-phospho-beta-D-ribosyl)imidazole-4-carboxamide = 5-formamido-1-(5-phospho-D-ribosyl)imidazole-4-carboxamide + (6S)-5,6,7,8-tetrahydrofolate
- PurA, Adenylosuccinate synthase (COG0104; EC 6.3.4.4): CJ739_RS14320 (WP_117176502.1, 424 aa)
  IMP + L-aspartate + GTP = N(6)-(1,2-dicarboxyethyl)-AMP + GDP + phosphate + 2 H(+)
- GuaB, IMP dehydrogenase/GMP reductase (COG0516; EC 1.1.1.205): CJ739_RS14195 (WP_117176458.1, 490 aa), CJ739_RS16150 (WP_117177143.1, 346 aa)
  IMP + NAD(+) + H2O = XMP + NADH + H(+)
- GuaA1, GMP synthase, glutamine amidotransferase domain (COG0518; EC 6.3.5.2): CJ739_RS19775 (WP_117178491.1, 511 aa)
  XMP + L-glutamine + ATP + H2O = GMP + L-glutamate + AMP + diphosphate + 2 H(+)
- GuaA2, GMP synthase, PP-ATPase domain/subunit (COG0519; EC 6.3.5.2): CJ739_RS19775 (WP_117178491.1, 511 aa)
  XMP + L-glutamine + ATP + H2O = GMP + L-glutamate + AMP + diphosphate + 2 H(+)
Not found in this genome: PurT (COG0027), PurS (COG1828), PurP (COG1759), PurO (COG3363)

Pathway or system: Purine biosynthesis.
